# ABC transporters - Brevibacterium casei
KEGG pathway bcau02010
Organism: Brevibacterium casei (Prokaryotes > Bacteria > Actinomycetota > Brevibacterium)
Genes are placed on KEGG's reference pathway by orthology. The organism may not use every step.
Only part of this genome's gene assignments is listed here.
Class: Environmental Information Processing > Membrane transport

Interactions and regulation (reference wiring, genes placed by orthology):
Key: -> activation, -| inhibition, => induced expression, =| repressed expression, --- binding, -+- dissociation, ..> indirect effect, -/- lost interaction, ... state change.
Orthophosphate is linked to the complex of pstA + pstC + pstS (relation type not given)
Orthophosphoric monoester is linked to phnE (relation type not given)
Molybdate is linked to the complex of modB + modA (relation type not given)
D-Methionine is linked to I6G59_00060 [metN] (relation type not given)
Oligopeptide is linked to I6G59_02055 [oppF] (relation type not given)
Coelichelin/Fe-enterobactin is linked to the complex of I6G59_12170 [fepD] + I6G59_10710 [fepC] + I6G59_10705 [fepG]/I6G59_12175 [fepG] (relation type not given)
Fe(III)hydroxamate is linked to I6G59_09595 [fhuD] (relation type not given)
Adenosine/Inosine/Uridine is linked to I6G59_17265 [nupC] (relation type not given)
D-Xylose is linked to the complex of I6G59_17950 [xylH] + I6G59_17960 [xylF] (relation type not given)

Genes:
modB (I6G59_11975): molybdate transport system ATP-binding protein [K02017, K02018; EC 7.3.2.5]
modA (I6G59_11970): molybdate transport system substrate-binding protein [K02020]
pstC (I6G59_01100): phosphate transport system permease protein [K02037]
pstA (I6G59_01105): phosphate transport system permease protein [K02038]
pstS (I6G59_01095): phosphate transport system substrate-binding protein [K02040]
phnE (I6G59_17785): phosphonate transport system permease protein [K02042]
I6G59_00060: ATP-binding cassette domain-containing protein [K02071]
ftsE (I6G59_17175): cell division transport system ATP-binding protein [K09812]
I6G59_17960: substrate-binding domain-containing protein [K10543]
I6G59_17950: ABC transporter permease [K10544]
I6G59_02055: ATP-binding cassette domain-containing protein [K10823]
cydC (I6G59_14055): ATP-binding cassette, subfamily C, bacterial CydCD [K16014]
I6G59_12170: iron ABC transporter permease [K23186]
I6G59_10705: iron chelate uptake ABC transporter family permease subunit [K23187]
I6G59_12175: iron chelate uptake ABC transporter family permease subunit [K23187]
I6G59_10710: ABC transporter ATP-binding protein [K23188; EC 7.2.2.17, 7.2.2.-]
I6G59_09595: iron-siderophore ABC transporter substrate-binding protein [K23227]
I6G59_17265: ABC transporter permease [K23536]
